# Redox homeostasis > controlled reactive oxygen generation

Organism: Trochodendron aralioides
Source: MapMan bin assignment (PLAZA 5.0)

Redox homeostasis > controlled reactive oxygen generation > NADPH-oxidase (Rboh) (6):
- TAR375G0814
- TAR383G1095
- TAR622G0470
- TAR622G0775
- TAR622G1307
- TAR633G0141

Redox homeostasis > controlled reactive oxygen generation > xanthine dehydrogenase (2):
- TAR636G2042
- TAR633G1179

Identifier: 10.1
Parent bin: Redox homeostasis
Child terms with annotated genes: Redox homeostasis > controlled reactive oxygen generation > NADPH-oxidase (Rboh) (6); Redox homeostasis > controlled reactive oxygen generation > xanthine dehydrogenase (2)
